# beta-Lactam resistance - Chryseobacterium indologenes
KEGG pathway cio01501
Organism: Chryseobacterium indologenes (Prokaryotes > Bacteria > Bacteroidota > Chryseobacterium)
The steps and any description are KEGG's general ones. This genome's genes are matched to them by orthology.
Class: Human Diseases > Drug resistance: antimicrobial

Interactions and regulation (reference wiring, genes placed by orthology)
* CEQ15_21045 [nagZ] indirectly inhibits CEQ15_05180 [blaI]/CEQ15_08185 [blaI].
* CEQ15_05180 [blaI]/CEQ15_08185 [blaI] represses expression of bla-A.
* bla-A inhibits beta-Lactam antibiotics.
* beta-Lactam antibiotics inhibits CEQ15_18970 [mrcA], CEQ15_19050 [mrdA], CEQ15_17690 [ftsI] and the complex of CEQ15_01055 [acrB] group (CEQ15_01055 [acrB], CEQ15_05805 [acrB], CEQ15_08040 [acrB], CEQ15_14640 [acrB], CEQ15_18660 [acrB], CEQ15_22615 [acrB]) + CEQ15_01050 [acrA] group (CEQ15_01050 [acrA], CEQ15_05800 [acrA], CEQ15_08045 [acrA], CEQ15_14635 [acrA], CEQ15_18655 [acrA], CEQ15_22610 [acrA]) + CEQ15_02520 [tolC] group (CEQ15_02520 [tolC], CEQ15_03955 [tolC], CEQ15_04045 [tolC], CEQ15_07770 [tolC], CEQ15_08050 [tolC], CEQ15_12000 [tolC], CEQ15_18370 [tolC], CEQ15_01060 [oprM], CEQ15_05810 [oprM], CEQ15_14645 [oprM], CEQ15_18665 [oprM], CEQ15_22620 [oprM]).
* beta-Lactam antibiotics indirectly activates CEQ15_19235 [ampG].
* beta-Lactam antibiotics activates CEQ15_08180 [blaR1].
* CEQ15_08180 [blaR1] inhibits CEQ15_05180 [blaI]/CEQ15_08185 [blaI].
* CEQ15_19235 [ampG] indirectly activates CEQ15_21045 [nagZ].
* bla/CEQ15_07190 [blaIND] inhibits beta-Lactam antibiotics.

Genes
* CEQ15_19235: MFS transporter [K08218]
* CEQ15_21045: glycoside hydrolase [K01207; EC 3.2.1.52]
* CEQ15_08180: hypothetical protein [K02172]
* CEQ15_05180: transcriptional regulator [K02171]
* CEQ15_08185: BlaI/MecI/CopY family transcriptional regulator [K02171]
* bla-A (CEQ15_09860): CIA family class [K17836; EC 3.5.2.6]
* CEQ15_01050: efflux RND transporter periplasmic adaptor subunit [K03585]
* CEQ15_05800: efflux RND transporter periplasmic adaptor subunit [K03585]
* CEQ15_08045: MexH family multidrug efflux RND transporter periplasmic adaptor subunit [K03585]
* CEQ15_14635: efflux RND transporter periplasmic adaptor subunit [K03585]
* CEQ15_18655: efflux RND transporter periplasmic adaptor subunit [K03585]
* CEQ15_22610: efflux RND transporter periplasmic adaptor subunit [K03585]
* CEQ15_01055: hydrophobe/amphiphile efflux-1 family RND transporter [K18138]
* CEQ15_05805: hydrophobe/amphiphile efflux-1 family RND transporter [K18138]
* CEQ15_08040: AcrB/AcrD/AcrF family protein [K18138]
* CEQ15_14640: hydrophobe/amphiphile efflux-1 family RND transporter [K18138]
* CEQ15_18660: AcrB/AcrD/AcrF family protein [K18138]
* CEQ15_22615: AcrB/AcrD/AcrF family protein [K18138]
* CEQ15_01060: TolC family protein [K18139]
* CEQ15_05810: hypothetical protein [K18139]
* CEQ15_14645: RND transporter [K18139]
* CEQ15_18665: TolC family protein [K18139]
* CEQ15_22620: RND transporter [K18139]
* CEQ15_02520: TolC family protein [K12340]
* CEQ15_03955: TolC family protein [K12340]
* CEQ15_04045: TolC family protein [K12340]
* CEQ15_07770: TolC family protein [K12340]
* CEQ15_08050: TolC family protein [K12340]
* CEQ15_12000: TolC family protein [K12340]
* CEQ15_18370: TolC family protein [K12340]
* CEQ15_18970: peptidoglycan glycosyltransferase [K05366; EC 2.4.99.28, 3.4.16.4]
* CEQ15_19050: peptidoglycan glycosyltransferase [K05515; EC 3.4.16.4]
* CEQ15_17690: PASTA domain-containing protein [K03587; EC 3.4.16.4]
* bla (CEQ15_13595): subclass B1 metallo-beta-lactamase [K17837; EC 3.5.2.6]
* CEQ15_07190: IND family subclass B1 metallo-beta-lactamase [K19216; EC 3.5.2.6]

Modules complete in this genome
* beta-Lactam resistance, Bla system (M00627)
* Carbapenem resistance (M00851)
